XMP biosynthesis via de novo pathway in Streptococcus halitosis

Class: Purine metabolism. Proteins placed by automatic annotation (unreviewed entries).

Sub-pathway: XMP from IMP
Step 1 of 1: IMP dehydrogenase (EC 1.1.1.205). Genes: guaB (DB729_003460, A0A426FXA6)
  IMP + NAD(+) + H2O = XMP + NADH + H(+) [RHEA:11708]
